Pathway: Nucleotide excision repair - Nocardioides sp. JS614
KEGG pathway nca03420
Organism: Nocardioides sp. JS614 (Prokaryotes > Bacteria > Actinomycetota > Nocardioides)
Projected from a reference pathway through KEGG orthologs, so not all of it need apply to this organism.
Class: Genetic Information Processing > Replication and repair

Genes:
Noca_0924: transcription-repair coupling factor [K03723; EC 5.6.2.4]
Noca_2119: ABC transporter related protein [K03701]
Noca_2524: Excinuclease ABC subunit A [K03701]
Noca_2837: Excinuclease ABC subunit B [K03702]
Noca_2526: Excinuclease ABC subunit C [K03703]
Noca_3593: ATP-dependent DNA helicase PcrA [K03657; EC 5.6.2.4]
Noca_1516: ATP-dependent DNA helicase, Rep family [K03657; EC 5.6.2.4]
Noca_1509: UvrD/REP helicase [K03657; EC 5.6.2.4]
Noca_4761: putative DNA helicase II / ATP-dependent DNA helicase PcrA [K03657; EC 5.6.2.4]
Noca_3006: DNA polymerase I [K02335; EC 2.7.7.7]
Noca_3440: DNA ligase, NAD-dependent [K01972; EC 6.5.1.2]
Noca_3947: helicase domain protein [K10843; EC 5.6.2.4]
